# Two-component system - Litorimonas sp. RW-G-Af-16
KEGG pathway lij02020
Organism: Litorimonas sp. RW-G-Af-16 (Prokaryotes > Bacteria > Alphaproteobacteria > Litorimonas)
Genes are placed on KEGG's reference pathway by orthology. The organism may not use every step.
Only part of this genome's gene assignments is listed here.
Class: Environmental Information Processing > Signal transduction

Two-component signal transduction systems enable bacteria to sense, respond, and adapt to changes in their environment or in their intracellular state. Each two-component system consists of a sensor protein-histidine kinase (HK) and a response regulator (RR). In the prototypical two-component pathway, the sensor HK phosphorylates its own conserved His residue in response to a signal(s) in the environment. Subsequently, the phosphoryl group of HK is transferred onto a specific Asp residue on the RR. The activated RR can then effect changes in cellular physiology, often by regulating gene expression. Two-component pathways thus often enable cells to sense and respond to stimuli by inducing changes in transcription.

## Genes
* glnD (ACJ3XI_10815): [protein-PII] uridylyltransferase [K00990; EC 2.7.7.59]
* rpoN (ACJ3XI_09175): RNA polymerase sigma-54 factor [K03092]
